L-valine biosynthesis in Deinococcus gobiensis I-0

Class: Amino-acid biosynthesis. Proteins placed by automatic annotation (unreviewed entries).

Sub-pathway: L-valine from pyruvate
Step 1 of 4: acetolactate synthase (EC 2.2.1.6). Genes: DGo_CA1927 (H8GXC5), ilvN (DGo_CA1928, H8GXC6)
  2 pyruvate + H(+) = (2S)-2-acetolactate + CO2 [RHEA:25249]
Step 2 of 4: ketol-acid reductoisomerase (NADP(+)) (EC 1.1.1.86); ketol-acid reductoisomerase [NAD(P)(+)] (EC 1.1.1.383). Genes: ilvC (DGo_CA1929, H8GXC7)
  (2R)-2,3-dihydroxy-3-methylbutanoate + NADP(+) = (2S)-2-acetolactate + NADPH + H(+) [RHEA:22068]
  (2R,3R)-2,3-dihydroxy-3-methylpentanoate + NADP(+) = (S)-2-ethyl-2-hydroxy-3-oxobutanoate + NADPH + H(+) [RHEA:13493]
Step 3 of 4: dihydroxy-acid dehydratase (EC 4.2.1.9). Genes: ilvD (DGo_CA1492, H8GU95), ilvD (DGo_CA0595, H8GWQ2)
  (2R)-2,3-dihydroxy-3-methylbutanoate = 3-methyl-2-oxobutanoate + H2O [RHEA:24809]
  (2R,3R)-2,3-dihydroxy-3-methylpentanoate = (S)-3-methyl-2-oxopentanoate + H2O [RHEA:27694]
Step 4 of 4: branched-chain-amino-acid transaminase (EC 2.6.1.42). Genes: ilvE (DGo_CA1442, H8GTP1)
  L-valine + 2-oxoglutarate = 3-methyl-2-oxobutanoate + L-glutamate [RHEA:24813]
  L-isoleucine + 2-oxoglutarate = (S)-3-methyl-2-oxopentanoate + L-glutamate [RHEA:24801]
  L-leucine + 2-oxoglutarate = 4-methyl-2-oxopentanoate + L-glutamate [RHEA:18321]
